CDP-diacylglycerol biosynthesis in Allorhizobium borbori

Class: Phospholipid metabolism. Proteins placed by automatic annotation (unreviewed entries).

Sub-pathway: CDP-diacylglycerol from sn-glycerol 3-phosphate
Step 3 of 3: phosphatidate cytidylyltransferase (EC 2.7.7.41). Genes: GGQ66_000837 (A0A7W6K1F2)
  a 1,2-diacyl-sn-glycero-3-phosphate + CTP + H(+) = a CDP-1,2-diacyl-sn-glycerol + diphosphate [RHEA:16229]
